Organism: Mycobacterium intermedium. Proteins placed by automatic annotation (unreviewed entries).

Sub-pathway: S-adenosyl-L-methionine from L-methionine
Step 1 of 1: methionine adenosyltransferase (EC 2.5.1.6). Genes: metK (BST27_27105, A0A1X0F0B0)
  L-methionine + ATP + H2O = S-adenosyl-L-methionine + phosphate + diphosphate [RHEA:21080]

Pathway: S-adenosyl-L-methionine biosynthesis (amino-acid biosynthesis) in Mycobacterium intermedium.
